KBase model GCF_000263195.1: Inositol phosphate metabolism
Organism: Emticicia oligotrophica DSM 17448
3 reactions and 2 genes.
The model file names no subsystems; reactions are grouped by the subsystem or pathway that their identifiers have in BiGG, VMH, KEGG or MetaCyc, so a group may be only a fragment of its pathway.

reaction | equation | compartment | EC | gene rule | PMID
1D-myo-Inositol 1-phosphate phosphohydrolase | H2O + Inositol 1-phosphate → Phosphate + L-Inositol | cytosol | 3.1.3.25 | EMTOL_RS00520 | -
1D-myo-Inositol 4-phosphate phosphohydrolase | H2O + Inositol 4-phosphate → Phosphate + L-Inositol | cytosol | 3.1.3.25 | EMTOL_RS00520 | -
2,4,6/3,5-Pentahydroxycyclohexanone hydro-lyase | 2-Inosose → H2O + DKDI | cytosol | 4.2.1.44 | EMTOL_RS08980 | -

Genes: EMTOL_RS00520, EMTOL_RS08980